Thiamine diphosphate biosynthesis in Caenimonas sedimenti

Class: Cofactor biosynthesis. Proteins placed by automatic annotation (unreviewed entries).

Sub-pathway: thiamine diphosphate from thiamine phosphate
Step 1 of 1: thiamine-phosphate kinase (EC 2.7.4.16). Genes: thiL (FN976_23775, A0A562ZII2)
  thiamine phosphate + ATP = thiamine diphosphate + ADP [RHEA:15913]

Not placed at a step:
Other members. Genes: FN976_15750 (A0A562ZPE2)
